A KEGG organism pathway
Organism: Bradyrhizobium cosmicum (Prokaryotes > Bacteria > Alphaproteobacteria > Bradyrhizobium)
Genes are placed on KEGG's reference pathway by orthology. The organism may not use every step.

[Reaction sequence 1]
(1) CO2 + D-Ribulose 1,5-bisphosphate => 3-Phospho-D-glycerate. D-Ribulose 1,5-bisphosphate + CO2 + H2O <=> 2 3-Phospho-D-glycerate (R00024, EC 4.1.1.39). Catalysed by ribulose-bisphosphate carboxylase large chain: cbbL (S23_53970); ribulose-bisphosphate carboxylase small chain: cbbS (S23_53960).
(2) 3-Phospho-D-glycerate => 3-Phospho-D-glyceroyl phosphate. ATP + 3-Phospho-D-glycerate <=> ADP + 3-Phospho-D-glyceroyl phosphate (R01512, EC 2.7.2.3). Catalysed by phosphoglycerate kinase: pgk (S23_10980).
(3) 3-Phospho-D-glyceroyl phosphate => D-Glyceraldehyde 3-phosphate. D-Glyceraldehyde 3-phosphate + Orthophosphate + NAD+ <=> 3-Phospho-D-glyceroyl phosphate + NADH + H+ (R01061, EC 1.2.1.12). Catalysed by glyceraldehyde 3-phosphate dehydrogenase (phosphorylating): gapA (S23_10990).
(4) D-Glyceraldehyde 3-phosphate <=> Glycerone phosphate (R01015, EC 5.3.1.1). Catalysed by triosephosphate isomerase (TIM): tpiA (S23_33640).
(5) D-Glyceraldehyde 3-phosphate + Glycerone phosphate => D-Fructose 1,6-bisphosphate. D-Fructose 1,6-bisphosphate <=> Glycerone phosphate + D-Glyceraldehyde 3-phosphate (R01068, EC 4.1.2.13). Catalysed by fructose-bisphosphate aldolase, class I: S23_10960; fructose-bisphosphate aldolase, class II: S23_10970, cbbA (S23_53980).
(6) D-Fructose 1,6-bisphosphate => D-Fructose 6-phosphate. D-Fructose 1,6-bisphosphate + H2O <=> D-Fructose 6-phosphate + Orthophosphate (R00762, EC 3.1.3.11). Catalysed by fructose-1,6-bisphosphatase I: cbbF (S23_54010); fructose-1,6-bisphosphatase II / sedoheptulose-1,7-bisphosphatase: glpX (S23_39180).
(7) D-Fructose 6-phosphate + D-Glyceraldehyde 3-phosphate <=> D-Erythrose 4-phosphate + D-Xylulose 5-phosphate (R01067, EC 2.2.1.1). Catalysed by transketolase: S23_22510, S23_22520, tktA (S23_11000), cbbT (S23_53990).
(8) D-Erythrose 4-phosphate + Glycerone phosphate => Sedoheptulose 1,7-bisphosphate. Sedoheptulose 1,7-bisphosphate <=> Glycerone phosphate + D-Erythrose 4-phosphate (R01829, EC 4.1.2.13). Catalysed by fructose-bisphosphate aldolase, class I: S23_10960; fructose-bisphosphate aldolase, class II: S23_10970, cbbA.
(9) From the product of step 7: D-Erythrose 4-phosphate + D-Fructose 6-phosphate => Sedoheptulose 7-phosphate + D-Glyceraldehyde 3-phosphate. Sedoheptulose 7-phosphate + D-Glyceraldehyde 3-phosphate <=> D-Erythrose 4-phosphate + D-Fructose 6-phosphate (R08575, EC 2.2.1.2). Catalysed by transaldolase / glucose-6-phosphate isomerase: S23_15550.
(10) From the product of step 8: Sedoheptulose 1,7-bisphosphate => Sedoheptulose 7-phosphate. Sedoheptulose 1,7-bisphosphate + H2O <=> Sedoheptulose 7-phosphate + Orthophosphate (R01845, EC 3.1.3.11, 3.1.3.37). Catalysed by fructose-1,6-bisphosphatase II / sedoheptulose-1,7-bisphosphatase: glpX.
(11) Sedoheptulose 7-phosphate + D-Glyceraldehyde 3-phosphate <=> D-Ribose 5-phosphate + D-Xylulose 5-phosphate (R01641, EC 2.2.1.1). Catalysed by transketolase: S23_22510, S23_22520, tktA, cbbT.
(12) D-Ribose 5-phosphate <=> D-Ribulose 5-phosphate (R01056, EC 5.3.1.6). Catalysed by ribose 5-phosphate isomerase A: rpiA (S23_44940); ribose 5-phosphate isomerase B: S23_41990.
(13) From the product of step 11: D-Xylulose 5-phosphate => D-Ribulose 5-phosphate. D-Ribulose 5-phosphate <=> D-Xylulose 5-phosphate (R01529, EC 5.1.3.1). Catalysed by ribulose-phosphate 3-epimerase: rpe (S23_25720), S23_53940.
(14) D-Ribulose 5-phosphate => D-Ribulose 1,5-bisphosphate. ATP + D-Ribulose 5-phosphate <=> ADP + D-Ribulose 1,5-bisphosphate (R01523, EC 2.7.1.19). Catalysed by phosphoribulokinase: cbbP (S23_54000).

[Reaction sequence 2]
(1) Phosphoenolpyruvate + CO2 => Oxaloacetate. Orthophosphate + Oxaloacetate <=> H2O + Phosphoenolpyruvate + CO2 (R00345, EC 4.1.1.31). Catalysed by phosphoenolpyruvate carboxylase: ppc (S23_50570).
(2) Oxaloacetate => (S)-Malate. (S)-Malate + NAD+ <=> Oxaloacetate + NADH + H+ (R00342, EC 1.1.1.37). Catalysed by malate dehydrogenase: mdh (S23_03860).

[Reaction sequence 3]
(1) (S)-Malate <=> Pyruvate + CO2. (S)-Malate + NADP+ <=> Pyruvate + CO2 + NADPH + H+ (R00216, EC 1.1.1.40). Catalysed by malate dehydrogenase (oxaloacetate-decarboxylating)(NADP+): dme (S23_41170), S23_18640.
(2) Pyruvate => Phosphoenolpyruvate. ATP + Pyruvate + Orthophosphate <=> AMP + Phosphoenolpyruvate + Diphosphate (R00206, EC 2.7.9.1). Catalysed by pyruvate, orthophosphate dikinase: ppdK (S23_54440), S23_54690.

[Further reactions]
Oxaloacetate => Phosphoenolpyruvate. ATP + Oxaloacetate <=> ADP + Phosphoenolpyruvate + CO2 (R00341, EC 4.1.1.49). Catalysed by phosphoenolpyruvate carboxykinase (ATP): pckA (S23_07640).

Name of this pathway: Carbon fixation in photosynthetic organisms - Bradyrhizobium cosmicum
KEGG pathway brs00710
Class: Metabolism > Energy metabolism

[Modules complete in this genome]
CAM (Crassulacean acid metabolism), dark (M00168)
Reductive pentose phosphate cycle (Calvin cycle) (M00165)
CAM (Crassulacean acid metabolism), light (M00169)
